Vitamin B6 metabolism - Paenibacillus terrae
KEGG pathway pta00750
Organism: Paenibacillus terrae (Prokaryotes > Bacteria > Bacilli > Paenibacillus)
Genes are placed on KEGG's reference pathway by orthology. The organism may not use every step.
Class: Metabolism > Metabolism of cofactors and vitamins

Reactions:
  2-Oxo-3-hydroxy-4-phosphobutanoate <=> O-Phospho-4-hydroxy-L-threonine. O-Phospho-4-hydroxy-L-threonine + 2-Oxoglutarate <=> 2-Oxo-3-hydroxy-4-phosphobutanoate + L-Glutamate (R05085, EC 2.6.1.52). Catalysed by phosphoserine aminotransferase: HPL003_15740.
  D-Ribose 5-phosphate + D-Glyceraldehyde 3-phosphate + L-Glutamine => Pyridoxal phosphate. D-Ribose 5-phosphate + D-Glyceraldehyde 3-phosphate + L-Glutamine <=> Pyridoxal phosphate + L-Glutamate + 3 H2O + Orthophosphate (R10089, EC 4.3.3.6). Catalysed by pyridoxal 5'-phosphate synthase pdxS subunit: HPL003_07885; pyridoxal 5'-phosphate synthase pdxT subunit: HPL003_07890.
  O-Phospho-4-hydroxy-L-threonine => 4-Hydroxy-L-threonine. O-Phospho-4-hydroxy-L-threonine + H2O <=> 4-Hydroxy-L-threonine + Orthophosphate (R05086, EC 4.2.3.1). Catalysed by threonine synthase: HPL003_26765.
  Pyridoxal => Pyridoxal phosphate. ATP + Pyridoxal <=> ADP + Pyridoxal phosphate (R00174, EC 2.7.1.35). Catalysed by pyridoxine kinase: HPL003_03165.
  Pyridoxine => Pyridoxine phosphate. ATP + Pyridoxine <=> ADP + Pyridoxine phosphate (R01909, EC 2.7.1.35). Catalysed by pyridoxine kinase: HPL003_03165.
  Pyridoxamine => Pyridoxamine phosphate. ATP + Pyridoxamine <=> ADP + Pyridoxamine phosphate (R02493, EC 2.7.1.35). Catalysed by pyridoxine kinase: HPL003_03165.

Modules complete in this genome:
  Pyridoxal phosphate biosynthesis, R5P + glyceraldehyde-3P + glutamine => pyridoxal-P (M00916)
